Organism: Carica papaya
Source: PlantRegMap
Method: promoter motif matches that lie in conserved elements or pass the FunTFBS conservation filter

Targets with a functional binding site (FunTFBS) (42):
evm.TU.supercontig_1.138, evm.TU.supercontig_10.242, evm.TU.supercontig_1030.2, evm.TU.supercontig_114.23, evm.TU.supercontig_12.275, evm.TU.supercontig_13.270, evm.TU.supercontig_13.74, evm.TU.supercontig_139.73, evm.TU.supercontig_14.25, evm.TU.supercontig_174.12, evm.TU.supercontig_19.158, evm.TU.supercontig_19.180, evm.TU.supercontig_190.38, evm.TU.supercontig_20.148, evm.TU.supercontig_23.57, evm.TU.supercontig_259.8, evm.TU.supercontig_26.80, evm.TU.supercontig_27.61, evm.TU.supercontig_33.127, evm.TU.supercontig_36.73, evm.TU.supercontig_373.3, evm.TU.supercontig_38.62, evm.TU.supercontig_39.40, evm.TU.supercontig_4.214, evm.TU.supercontig_48.135,
evm.TU.supercontig_48.15, evm.TU.supercontig_55.104, evm.TU.supercontig_57.17, evm.TU.supercontig_6.200, evm.TU.supercontig_6.42, evm.TU.supercontig_62.155, evm.TU.supercontig_65.12, evm.TU.supercontig_7.158, evm.TU.supercontig_72.19, evm.TU.supercontig_78.90, evm.TU.supercontig_8.265, evm.TU.supercontig_87.4, evm.TU.supercontig_9.160, evm.TU.supercontig_905.1, evm.TU.supercontig_96.15, evm.TU.supercontig_967.1, evm.TU.supercontig_99.39

Targets with a motif in a conserved element (299):
evm.TU.supercontig_0.54, evm.TU.supercontig_1.16, evm.TU.supercontig_1.221, evm.TU.supercontig_1.262, evm.TU.supercontig_10.201, evm.TU.supercontig_10.34, evm.TU.supercontig_10.4, evm.TU.supercontig_102.7, evm.TU.supercontig_1028.3, evm.TU.supercontig_103.22, evm.TU.supercontig_104.7, evm.TU.supercontig_104.84, evm.TU.supercontig_1076.1, evm.TU.supercontig_11.143, evm.TU.supercontig_1108.1, evm.TU.supercontig_112.33, evm.TU.supercontig_112.52, evm.TU.supercontig_112.71, evm.TU.supercontig_113.26, evm.TU.supercontig_113.61, evm.TU.supercontig_113.62, evm.TU.supercontig_115.61, evm.TU.supercontig_116.89, evm.TU.supercontig_119.87, evm.TU.supercontig_12.175,
evm.TU.supercontig_121.17, evm.TU.supercontig_122.12, evm.TU.supercontig_122.28, evm.TU.supercontig_122.43, evm.TU.supercontig_127.53, evm.TU.supercontig_128.17, evm.TU.supercontig_129.40, evm.TU.supercontig_129.62, evm.TU.supercontig_13.157, evm.TU.supercontig_13.189, evm.TU.supercontig_13.86, evm.TU.supercontig_132.31, evm.TU.supercontig_136.21, evm.TU.supercontig_137.12, evm.TU.supercontig_138.22, evm.TU.supercontig_14.165, evm.TU.supercontig_14.249, evm.TU.supercontig_14.37, evm.TU.supercontig_14.94, evm.TU.supercontig_1441.3, evm.TU.supercontig_147.32, evm.TU.supercontig_148.45, evm.TU.supercontig_148.46, evm.TU.supercontig_148.9, evm.TU.supercontig_151.49,
evm.TU.supercontig_152.27, evm.TU.supercontig_156.8, evm.TU.supercontig_157.5, evm.TU.supercontig_159.15, evm.TU.supercontig_160.16, evm.TU.supercontig_169.10, evm.TU.supercontig_177.5, evm.TU.supercontig_178.21, evm.TU.supercontig_18.131, evm.TU.supercontig_18.136, evm.TU.supercontig_18.154, evm.TU.supercontig_18.158, evm.TU.supercontig_18.215, evm.TU.supercontig_18.28, evm.TU.supercontig_18.55, evm.TU.supercontig_180.21, evm.TU.supercontig_182.21, evm.TU.supercontig_187.11, evm.TU.supercontig_187.7, evm.TU.supercontig_189.25, evm.TU.supercontig_19.138, evm.TU.supercontig_19.181, evm.TU.supercontig_19.189, evm.TU.supercontig_19.255, evm.TU.supercontig_19.275,
evm.TU.supercontig_19.282, evm.TU.supercontig_192.2, evm.TU.supercontig_1961.1, evm.TU.supercontig_197.2, evm.TU.supercontig_1971.1, evm.TU.supercontig_2.137, evm.TU.supercontig_2.168, evm.TU.supercontig_2.211, evm.TU.supercontig_2.224, evm.TU.supercontig_2.346, evm.TU.supercontig_2.378, evm.TU.supercontig_20.29, evm.TU.supercontig_200.17, evm.TU.supercontig_201.2, evm.TU.supercontig_208.9, evm.TU.supercontig_209.23, evm.TU.supercontig_209.43, evm.TU.supercontig_21.109, evm.TU.supercontig_210.12, evm.TU.supercontig_210.5, evm.TU.supercontig_2145.2, evm.TU.supercontig_215.9, evm.TU.supercontig_225.8, evm.TU.supercontig_227.9, evm.TU.supercontig_229.1,
evm.TU.supercontig_23.11, evm.TU.supercontig_23.160, evm.TU.supercontig_23.25, evm.TU.supercontig_24.9, evm.TU.supercontig_249.13, evm.TU.supercontig_25.11, evm.TU.supercontig_25.22, evm.TU.supercontig_25.83, evm.TU.supercontig_252.19, evm.TU.supercontig_26.206, evm.TU.supercontig_26.244, evm.TU.supercontig_26.245, evm.TU.supercontig_26.76, evm.TU.supercontig_26.91, evm.TU.supercontig_263.15, evm.TU.supercontig_266.5, evm.TU.supercontig_27.220, evm.TU.supercontig_27.227, evm.TU.supercontig_28.131, evm.TU.supercontig_28.8, evm.TU.supercontig_282.15, evm.TU.supercontig_284.12, evm.TU.supercontig_29.130, evm.TU.supercontig_29.185, evm.TU.supercontig_29.64,
evm.TU.supercontig_3.112, evm.TU.supercontig_3.141, evm.TU.supercontig_3.196, evm.TU.supercontig_3.279, evm.TU.supercontig_3.290, evm.TU.supercontig_3.307, evm.TU.supercontig_3.342, evm.TU.supercontig_3.406, evm.TU.supercontig_3.454, evm.TU.supercontig_3.474, evm.TU.supercontig_3.484, evm.TU.supercontig_30.115, evm.TU.supercontig_30.156, evm.TU.supercontig_30.67, evm.TU.supercontig_30.86, evm.TU.supercontig_306.6, evm.TU.supercontig_31.63, evm.TU.supercontig_32.151, evm.TU.supercontig_32.33, evm.TU.supercontig_33.129, evm.TU.supercontig_33.202, evm.TU.supercontig_33.29, evm.TU.supercontig_33.86, evm.TU.supercontig_331.4, evm.TU.supercontig_332.5,
evm.TU.supercontig_34.31, evm.TU.supercontig_34.60, evm.TU.supercontig_34.67, evm.TU.supercontig_35.86, evm.TU.supercontig_357.10, evm.TU.supercontig_36.117, evm.TU.supercontig_36.119, evm.TU.supercontig_36.146, evm.TU.supercontig_365.2, evm.TU.supercontig_37.127, evm.TU.supercontig_37.213, evm.TU.supercontig_37.79, evm.TU.supercontig_370.9, evm.TU.supercontig_388.1, evm.TU.supercontig_397.2, evm.TU.supercontig_4.10, evm.TU.supercontig_41.24, evm.TU.supercontig_413.6, evm.TU.supercontig_415.3, evm.TU.supercontig_42.163, evm.TU.supercontig_42.23, evm.TU.supercontig_42.61, evm.TU.supercontig_428.7, evm.TU.supercontig_43.150, evm.TU.supercontig_43.48,
evm.TU.supercontig_43.69, evm.TU.supercontig_44.119, evm.TU.supercontig_44.21, evm.TU.supercontig_45.5, evm.TU.supercontig_45.59, evm.TU.supercontig_454.2, evm.TU.supercontig_46.122, evm.TU.supercontig_46.14, evm.TU.supercontig_46.167, evm.TU.supercontig_46.40, evm.TU.supercontig_46.69, evm.TU.supercontig_48.184, evm.TU.supercontig_48.190, evm.TU.supercontig_48.232, evm.TU.supercontig_48.235, evm.TU.supercontig_48.35, evm.TU.supercontig_48.90, evm.TU.supercontig_48.91, evm.TU.supercontig_49.156, evm.TU.supercontig_49.45, evm.TU.supercontig_49.46, evm.TU.supercontig_5.170, evm.TU.supercontig_5.173, evm.TU.supercontig_5.189, evm.TU.supercontig_5.280,
evm.TU.supercontig_5.49, evm.TU.supercontig_51.121, evm.TU.supercontig_51.124, evm.TU.supercontig_513.5, evm.TU.supercontig_52.117, evm.TU.supercontig_52.152, evm.TU.supercontig_53.88, evm.TU.supercontig_533.1, evm.TU.supercontig_54.8, evm.TU.supercontig_55.115, evm.TU.supercontig_551.3, evm.TU.supercontig_555.1, evm.TU.supercontig_56.28, evm.TU.supercontig_56.63, evm.TU.supercontig_56.67, evm.TU.supercontig_56.68, evm.TU.supercontig_57.23, evm.TU.supercontig_57.86, evm.TU.supercontig_57.87, evm.TU.supercontig_59.42, evm.TU.supercontig_594.4, evm.TU.supercontig_6.421, evm.TU.supercontig_6.86, evm.TU.supercontig_6.9, evm.TU.supercontig_60.19,
evm.TU.supercontig_62.76, evm.TU.supercontig_621.2, evm.TU.supercontig_63.41, evm.TU.supercontig_64.122, evm.TU.supercontig_64.66, evm.TU.supercontig_65.127, evm.TU.supercontig_65.33, evm.TU.supercontig_65.34, evm.TU.supercontig_65.6, evm.TU.supercontig_65.73, evm.TU.supercontig_66.24, evm.TU.supercontig_66.58, evm.TU.supercontig_663.2, evm.TU.supercontig_67.84, evm.TU.supercontig_68.28, evm.TU.supercontig_69.41, evm.TU.supercontig_69.60, evm.TU.supercontig_7.132, evm.TU.supercontig_7.144, evm.TU.supercontig_70.36, evm.TU.supercontig_70.64, evm.TU.supercontig_70.84, evm.TU.supercontig_70.93, evm.TU.supercontig_73.40, evm.TU.supercontig_74.30,
evm.TU.supercontig_75.121, evm.TU.supercontig_75.66, evm.TU.supercontig_75.90, evm.TU.supercontig_765.2, evm.TU.supercontig_77.102, evm.TU.supercontig_77.38, evm.TU.supercontig_77.41, evm.TU.supercontig_776.6, evm.TU.supercontig_78.72, evm.TU.supercontig_79.10, evm.TU.supercontig_8.223, evm.TU.supercontig_8.224, evm.TU.supercontig_8.53, evm.TU.supercontig_80.48, evm.TU.supercontig_808.3, evm.TU.supercontig_82.8, evm.TU.supercontig_84.110, evm.TU.supercontig_84.33, evm.TU.supercontig_85.117, evm.TU.supercontig_85.119, evm.TU.supercontig_85.126, evm.TU.supercontig_85.130, evm.TU.supercontig_85.52, evm.TU.supercontig_85.68, evm.TU.supercontig_858.3,
evm.TU.supercontig_86.51, evm.TU.supercontig_86.70, evm.TU.supercontig_875.2, evm.TU.supercontig_9.109, evm.TU.supercontig_9.211, evm.TU.supercontig_9.347, evm.TU.supercontig_90.52, evm.TU.supercontig_90.9, evm.TU.supercontig_92.18, evm.TU.supercontig_92.5, evm.TU.supercontig_938.3, evm.TU.supercontig_94.20, evm.TU.supercontig_95.43, evm.TU.supercontig_95.47, evm.TU.supercontig_96.68, evm.TU.supercontig_97.26, evm.TU.supercontig_98.61, evm.TU.supercontig_98.64, evm.TU.supercontig_987.2, evm.TU.supercontig_99.13, evm.TU.supercontig_99.64, gevm.TU.contig_25253.2, gevm.TU.contig_27553.2, gevm.TU.contig_27842.3

Regulon: evm.TU.supercontig_26.316 targets
